Chromatin organisation > post-translational histone modification > histone lysine methylation > class-I histone methyltransferase activities
Miscanthus sinensis, MapMan bin assignment (PLAZA 5.0)

Identifier: 12.3.3.2
Parent bin: Chromatin organisation > post-translational histone modification > histone lysine methylation
Child terms with annotated genes: Chromatin organisation > post-translational histone modification > histone lysine methylation > class-I histone methyltransferase activities > PRC2 histone methylation complex (42)

Chromatin organisation > post-translational histone modification > histone lysine methylation > class-I histone methyltransferase activities > PRC2 histone methylation complex (42):
- Misin01G088500
- Misin01G140500
- Misin01G379900
- Misin02G068600
- Misin02G133700
- Misin02G134300
- Misin02G368300
- Misin03G136300
- Misin04G152700
- Misin05G047400
- Misin05G157800
- Misin05G157900
- Misin05G168900
- Misin05G182400
- Misin06G184200
- Misin06G363700
- Misin07G041600
- Misin07G138500
- Misin07G178700
- Misin07G178900
- Misin07G334700
- Misin07G456100
- Misin08G041900
- Misin08G130100
- Misin08G252100
- Misin12G011300
- Misin13G051800
- Misin14G104600
- Misin15G124400
- Misin16G055100
- Misin16G261000
- Misin17G050800
- Misin17G269300
- Misin18G056000
- Misin19G056100
- MisinT048700
- MisinT048800
- MisinT261400
- MisinT363300
- MisinT487900
- MisinT488000
- MisinT506300
